# mRNA surveillance pathway - Lagenorhynchus albirostris (white-beaked dolphin)
KEGG pathway lalb03015
Organism: Lagenorhynchus albirostris (white-beaked dolphin) (Eukaryotes > Animals > Mammals > Artiodactyla)
The steps and any description are KEGG's general ones. This genome's genes are matched to them by orthology.
Class: Genetic Information Processing > Translation

## Interactions and regulation (reference wiring, genes placed by orthology)
- NCBP1/132504127 [NCBP1] binds NCBP2L/NCBP2/132517906 [NCBP2] and UPF1.
- NUDT21 binds CPSF7/CPSF6/132509332 [CPSF6_7].
- CLP1 binds PCF11.
- The complex of FIP1L1 + CPSF3 + CPSF2 + CPSF1 + CPSF4/CPSF4L binds the complex of WDR33 + WDR82 + PPP1CC/PPP1CA/PPP1CB.
- SYMPK binds the complex of CSTF1 + CSTF2T/CSTF2 + CSTF3.
- MSI1/MSI2/DAZAP1 binds PABPC1L group (PABPC1L, PABPC1, PABPC5, PABPC4, PABPC4L, 132513911 [PABPC], 132514073 [PABPC], 132522956 [PABPC]).
- ETF1 binds the complex of UPF1 + UPF2 + UPF3A/UPF3B.
- The complex of UPF1 + UPF2 + UPF3A/UPF3B binds GSPT1/GSPT2.
- GSPT1/GSPT2 binds PABPC1L group.
- SMG1 binds PPP2CB group (PPP2CB, PPP2CA, PPP2R1A, PPP2R1B, PPP2R2D, PPP2R2B, PPP2R2C, PPP2R2A, PPP2R3B, PPP2R3C, PPP2R3A, PPP2R5A, PPP2R5E, PPP2R5B, PPP2R5C, PPP2R5D) and SMG7.
- SMG1 activates UPF1 by phosphorylation and binding.
- SMG7 binds SMG5 and UPF1.
- SMG5 binds UPF1.
- PPP2CB group binds SMG5 and SMG6.
- SMG6 binds UPF1.
- HBS1L binds PELO.

## Genes
- RNMT (132503864): mRNA (guanine-N7-)-methyltransferase [K00565; EC 2.1.1.56]
- ETF1 (132517095): peptide chain release factor subunit 1 [K03265]
- GSPT1 (132506454): peptide chain release factor subunit 3 [K03267]
- GSPT2 (132513234): peptide chain release factor subunit 3 [K03267]
- PPP2R1A (132509767): (RefSeq) serine/threonine-protein phosphatase 2A 65 kDa regulatory subunit A alpha isoform isoform X1 [K03456]
- PPP2R1B (132526295): (RefSeq) serine/threonine-protein phosphatase 2A 65 kDa regulatory subunit A beta isoform isoform X1 [K03456]
- PPP2R2D (132507499): (RefSeq) serine/threonine-protein phosphatase 2A 55 kDa regulatory subunit B delta isoform isoform X1 [K04354]
- PPP2R2B (132518514): (RefSeq) serine/threonine-protein phosphatase 2A 55 kDa regulatory subunit B beta isoform isoform X1 [K04354]
- PPP2R2C (132519677): (RefSeq) protein phosphatase 2, regulatory subunit B, gamma isoform X1 [K04354]
- PPP2R2A (132523875): (RefSeq) serine/threonine-protein phosphatase 2A 55 kDa regulatory subunit B alpha isoform isoform X1 [K04354]
- PPP2CB (132512585): (RefSeq) serine/threonine-protein phosphatase 2A catalytic subunit beta isoform isoform X1 [K04382; EC 3.1.3.16]
- PPP2CA (132517065): (RefSeq) serine/threonine-protein phosphatase 2A catalytic subunit alpha isoform [K04382; EC 3.1.3.16]
- SYMPK (132509104): symplekin [K06100]
- PPP1CC (132504045): (RefSeq) serine/threonine-protein phosphatase PP1-gamma catalytic subunit isoform X1 [K06269; EC 3.1.3.16]
- PPP1CA (132525575): (RefSeq) serine/threonine-protein phosphatase PP1-alpha catalytic subunit [K06269; EC 3.1.3.16]
- PPP1CB (132531345): (RefSeq) serine/threonine-protein phosphatase PP1-beta catalytic subunit [K06269; EC 3.1.3.16]
- PELO (132516807): protein pelota [K06965]
- SMG1 (132504741): serine/threonine-protein kinase SMG1 [K08873; EC 2.7.11.1]
- SMG6 (132511650): protein SMG6 [K11124; EC 3.1.-.-]
- SMG5 (132512202): protein SMG5 [K11125]
- PPP2R3B (132514100): (RefSeq) serine/threonine-protein phosphatase 2A regulatory subunit B'' subunit beta isoform X1 [K11583]
- PPP2R3C (132517070): (RefSeq) serine/threonine-protein phosphatase 2A regulatory subunit B'' subunit gamma isoform X1 [K11583]
- PPP2R3A (132520921): (RefSeq) serine/threonine-protein phosphatase 2A regulatory subunit B'' subunit alpha isoform X1 [K11583]
- PPP2R5A (132509680): (RefSeq) serine/threonine-protein phosphatase 2A 56 kDa regulatory subunit alpha isoform [K11584]
- PPP2R5E (132515329): (RefSeq) serine/threonine-protein phosphatase 2A 56 kDa regulatory subunit epsilon isoform isoform X1 [K11584]
- PPP2R5B (132525666): (RefSeq) serine/threonine-protein phosphatase 2A 56 kDa regulatory subunit beta isoform isoform X1 [K11584]
- PPP2R5C (132525691): (RefSeq) serine/threonine-protein phosphatase 2A 56 kDa regulatory subunit gamma isoform isoform X1 [K11584]
- PPP2R5D (132527345): (RefSeq) serine/threonine-protein phosphatase 2A 56 kDa regulatory subunit delta isoform isoform X1 [K11584]
- DDX39B (132527495): ATP-dependent RNA helicase UAP56/SUB2 [K12812; EC 5.6.2.7]
- RBM8A (132514436): RNA-binding protein 8A [K12876]
- MAGOH (132514770): protein mago nashi [K12877]
- MAGOHB (132529866): protein mago nashi [K12877]
- ALYREF (132511141): THO complex subunit 4 [K12881]
- 132504127: nuclear cap-binding protein subunit 1 [K12882]
- NCBP1 (132523504): nuclear cap-binding protein subunit 1 [K12882]
- NCBP2L (132513672): nuclear cap-binding protein subunit 2 [K12883]
- 132517906: nuclear cap-binding protein subunit 2 [K12883]
- NCBP2 (132521110): nuclear cap-binding protein subunit 2 [K12883]
- EIF4A3 (132512089): ATP-dependent RNA helicase [K13025; EC 5.6.2.7]
- FUS (132505090): RNA-binding protein FUS [K13098]
- PNN (132516881): pinin [K13114]
- PABPC1L (132505746): polyadenylate-binding protein [K13126]
- PABPC1 (132507780): polyadenylate-binding protein [K13126]
- PABPC5 (132513546): polyadenylate-binding protein [K13126]
- 132513911: polyadenylate-binding protein [K13126]
- 132514073: polyadenylate-binding protein [K13126]
- PABPC4 (132514916): polyadenylate-binding protein [K13126]
- PABPC4L (132519519): polyadenylate-binding protein [K13126]
- 132522956: polyadenylate-binding protein [K13126]
- SRRM1 (132515105): serine/arginine repetitive matrix protein 1 [K13171]
- RNGTT (132530571): mRNA-capping enzyme [K13917; EC 2.7.7.50, 3.6.1.74]
- NXT1 (132505740): NTF2-related export protein 1/2 [K14285]
- NXT2 (132513011): NTF2-related export protein 1/2 [K14285]
- PYM1 (132529441): partner of Y14 and mago [K14294]
- CASC3 (132511781): protein CASC3 [K14323]
- SAP18 (132508694): histone deacetylase complex subunit SAP18 [K14324]
- RNPS1 (132506442): RNA-binding protein with serine-rich domain 1 [K14325]
- 132524969: RNA-binding protein with serine-rich domain 1 [K14325]
- UPF1 (132517496): regulator of nonsense transcripts 1 [K14326; EC 5.6.2.5, 5.6.2.3]
- UPF2 (132526215): regulator of nonsense transcripts 2 [K14327]
- UPF3A (132508762): regulator of nonsense transcripts 3 [K14328]
- UPF3B (132513749): regulator of nonsense transcripts 3 [K14328]
- PAPOLB (132505033): poly(A) polymerase [K14376; EC 2.7.7.19]
- PAPOLA (132527716): poly(A) polymerase [K14376; EC 2.7.7.19]
- PAPOLG (132531120): poly(A) polymerase [K14376; EC 2.7.7.19]
- PABPN1L (132509247): polyadenylate-binding protein 2 [K14396]
- 132512667: polyadenylate-binding protein 2 [K14396]
- PABPN1 (132517711): polyadenylate-binding protein 2 [K14396]
- 132531927: polyadenylate-binding protein 2 [K14396]
- NUDT21 (132509625): cleavage and polyadenylation specificity factor subunit 5 [K14397]
- 132509332: cleavage and polyadenylation specificity factor subunit 6/7 [K14398]
- CPSF7 (132525751): cleavage and polyadenylation specificity factor subunit 6/7 [K14398]
- CPSF6 (132529126): cleavage and polyadenylation specificity factor subunit 6/7 [K14398]
- CLP1 (132525159): polyribonucleotide 5'-hydroxyl-kinase [K14399; EC 2.7.1.78]
- PCF11 (132526203): pre-mRNA cleavage complex 2 protein Pcf11 [K14400]
- CPSF1 (132508292): cleavage and polyadenylation specificity factor subunit 1 [K14401]
- CPSF2 (132530602): cleavage and polyadenylation specificity factor subunit 2 [K14402]
- CPSF3 (132531491): cleavage and polyadenylation specificity factor subunit 3 [K14403; EC 3.1.27.-]
- CPSF4 (132506124): cleavage and polyadenylation specificity factor subunit 4 [K14404]
- CPSF4L (132511734): cleavage and polyadenylation specificity factor subunit 4 [K14404]
- FIP1L1 (132519842): pre-mRNA 3'-end-processing factor FIP1 [K14405]
- CSTF1 (132504831): cleavage stimulation factor subunit 1 [K14406]
- CSTF2T (132507208): cleavage stimulation factor subunit 2 [K14407]
- CSTF2 (132513320): cleavage stimulation factor subunit 2 [K14407]
- CSTF3 (132525878): cleavage stimulation factor subunit 3 [K14408]
- SMG7 (132510102): protein SMG7 [K14409]
- MSI1 (132503912): RNA-binding protein Musashi [K14411]
- MSI2 (132510748): RNA-binding protein Musashi [K14411]
- DAZAP1 (132517831): RNA-binding protein Musashi [K14411]
- HBS1L (132530540): elongation factor 1 alpha-like protein [K14416]
- WDR82 (132526946): COMPASS component SWD2 [K14962]
- WDR33 (132522434): polyadenylation factor subunit 2 [K15542]
- DDX19A (132510117): ATP-dependent RNA helicase DDX19/DBP5 [K18655; EC 5.6.2.7]
- 132510321: ATP-dependent RNA helicase DDX19/DBP5 [K18655; EC 5.6.2.7]
- GLE1 (132523313): nucleoporin GLE1 [K18723]
- TARDBP (132515240): TAR DNA-binding protein 43 [K23600]
